# Cell cycle organisation > mitosis and meiosis > meiotic recombination > meiotic crossover > class II interference-insensitive crossover pathway > MUS81-dependent pathway

Organism: Anthoceros agrestis
Source: MapMan bin assignment (PLAZA 5.0)

Cell cycle organisation > mitosis and meiosis > meiotic recombination > meiotic crossover > class II interference-insensitive crossover pathway > MUS81-dependent pathway > MUS81-EME1 Holliday junction cleavage heterodimer (2):
- AagrBONN_evm.TU.Sc2ySwM_228.2963
- AagrBONN_evm.TU.Sc2ySwM_228.3522

Identifier: 13.3.5.5.2.1
Parent bin: Cell cycle organisation > mitosis and meiosis > meiotic recombination > meiotic crossover > class II interference-insensitive crossover pathway
Child terms with annotated genes: Cell cycle organisation > mitosis and meiosis > meiotic recombination > meiotic crossover > class II interference-insensitive crossover pathway > MUS81-dependent pathway > MUS81-EME1 Holliday junction cleavage heterodimer (2)
